Lipoprotein biosynthesis (N-acyl transfer) in Falsiruegeria litorea R37

Class: Protein modification. Proteins placed by automatic annotation (unreviewed entries).

Member: apolipoprotein N-acyltransferase (EC 2.3.1.269). Genes: lnt (TRL7639_00803, A0A1Y5RTF5)
  N-terminal S-1,2-diacyl-sn-glyceryl-L-cysteinyl-[lipoprotein] + a glycerophospholipid = N-acyl-S-1,2-diacyl-sn-glyceryl-L-cysteinyl-[lipoprotein] + a 2-acyl-sn-glycero-3-phospholipid + H(+) [RHEA:48228]
